Photosynthesis > calvin cycle > ribulose-1,5-bisphosphat carboxylase/oxygenase (RuBisCo) activity > RuBisCo assembly > assembly factor (BSD2)
Arabidopsis thaliana, MapMan bin assignment (PLAZA 5.0)

Identifier: 1.2.1.2.7
Parent bin: Photosynthesis > calvin cycle > ribulose-1,5-bisphosphat carboxylase/oxygenase (RuBisCo) activity > RuBisCo assembly

Genes assigned to this bin (1):
- AT3G47650 (DnaJ/Hsp40 cysteine-rich domain superfamily protein)
